Transferases: transferring phosphorus-containing groups (EC 2.7) in the metabolic network rhea_METTH of Methanothermobacter thermautotrophicus (strain ATCC 29096 / DSM 1053 / JCM 10044 / NBRC 100330 / Delta H) (Methanobacterium thermoautotrophicum)

- NAD(+) kinase: ADP + NADP(+) + H(+) <=> NAD(+) + ATP [generic compartment 1]. Genes: MTH_RS04115. EC 2.7.1.23
- pyruvate, water dikinase: AMP + 2 H(+) + phosphoenolpyruvate + phosphate <=> ATP + pyruvate + H2O [generic compartment 1]. Genes: ppsA. EC 2.7.9.2
- shikimate kinase: ADP + 3-phosphoshikimate + H(+) <=> ATP + shikimate [generic compartment 1]. Genes: MTH_RS03785. EC 2.7.1.71
- thiamine-phosphate kinase: ADP + thiamine diphosphate <=> ATP + thiamine phosphate [generic compartment 1]. Genes: thiL. EC 2.7.4.16
- 2-phosphoglycerate kinase: ADP + H(+) + (2R)-2,3-bisphosphoglycerate <=> ATP + (2R)-2-phosphoglycerate [generic compartment 1]. Genes: MTH_RS09025. EC 2.7.2.16
- CDP-2,3-bis-(O-geranylgeranyl)-sn-glycerol synthase: CTP + H(+) + 2,3-bis-O-(geranylgeranyl)-sn-glycerol 1-phosphate <=> diphosphate + CDP-2,3-bis-O-(geranylgeranyl)-sn-glycerol [generic compartment 1]. Genes: MTH_RS03920. EC 2.7.7.67
- isopentenyl phosphate kinase: ADP + isopentenyl diphosphate <=> isopentenyl phosphate + ATP [generic compartment 1]. Genes: MTH_RS00235. EC 2.7.4.26
- archaetidylserine synthase: CMP + H(+) + archaetidylserine <=> CDP-2,3-bis-O-(geranylgeranyl)-sn-glycerol + L-serine [generic compartment 1]. Genes: MTH_RS04860. EC 2.7.8.38
- archaetidylserine synthase: CMP + 2,3-bis-O-phytanyl-sn-glycero-3-phospho-L-serine + H(+) <=> CDP-2,3-bis-O-(phytanyl)-sn-glycerol + L-serine [generic compartment 1]. Genes: MTH_RS04860. EC 2.7.8.38
- 2-amino-4-hydroxy-6-hydroxymethyldihydropteridine diphosphokinase: AMP + H(+) + (7,8-dihydropterin-6-yl)methyl diphosphate <=> ATP + 6-hydroxymethyl-7,8-dihydropterin [generic compartment 1]. Genes: MTH_RS07665. EC 2.7.6.3
- mevalonate kinase: ADP + H(+) + (R)-5-phosphomevalonate <=> (R)-mevalonate + ATP [generic compartment 1]. Genes: mvk. EC 2.7.1.36
- CCA tRNA nucleotidyltransferase: a tRNA precursor + 2 CTP + ATP <=> a tRNA with a 3' CCA end + 3 diphosphate [generic compartment 1]. Genes: cca. EC 2.7.7.72
- non-specific serine/threonine protein kinase: O-phospho-L-seryl-[protein] + ADP <=> L-seryl-[protein] + ATP [generic compartment 1]. Genes: MTH_RS06815. EC 2.7.11.1
- nucleoside-diphosphate kinase: ADP + a ribonucleoside 5'-triphosphate <=> ATP + a ribonucleoside 5'-diphosphate [generic compartment 1]. Genes: ndk. EC 2.7.4.6
- DNA-directed RNA polymerase: RNA(n) + a ribonucleoside 5'-triphosphate <=> diphosphate + RNA(n+1) [generic compartment 1]. Genes: MTH_RS00205 or MTH_RS06285 or rpoA2 or rpoA1 or rpoB or MTH_RS04970 or MTH_RS00185 or MTH_RS04965 or MTH_RS00210. EC 2.7.7.6
- DNA-directed DNA polymerase: diphosphate + DNA(n+1) <=> DNA(n) + a 2'-deoxyribonucleoside 5'-triphosphate [generic compartment 1]. Genes: polC or MTH_RS06725 or polB1 or polB2. EC 2.7.7.7
- nucleoside-diphosphate kinase: ADP + a 2'-deoxyribonucleoside 5'-triphosphate <=> ATP + a 2'-deoxyribonucleoside 5'-diphosphate [generic compartment 1]. Genes: ndk. EC 2.7.4.6
- non-specific serine/threonine protein kinase: L-threonyl-[protein] + ATP <=> O-phospho-L-threonyl-[protein] + ADP [generic compartment 1]. Genes: MTH_RS06815. EC 2.7.11.1
- GTP-dependent dephospho-CoA kinase: GDP + CoA + H(+) <=> GTP + 3'-dephospho-CoA [generic compartment 1]. Genes: MTH_RS01225. EC 2.7.1.237
- UMP kinase: UDP + ADP <=> UMP + ATP [generic compartment 1]. Genes: pyrH. EC 2.7.4.22
- ribose-phosphate diphosphokinase: alpha-D-ribofuranose 5-phosphate + ATP <=> 5-phospho-alpha-D-ribose 1-diphosphate + AMP + 3 H(+) [generic compartment 1]. Genes: MTH_RS03680. EC 2.7.6.1
- pantetheine-phosphate adenylyltransferase: 3'-dephospho-CoA + diphosphate <=> ATP + H(+) + (R)-4'-phosphopantetheine [generic compartment 1]. Genes: MTH_RS09085. EC 2.7.7.3
- (d)CMP kinase: CDP + ADP <=> CMP + ATP [generic compartment 1]. Genes: cmk. EC 2.7.4.25
- phosphoglycerate kinase: (2R)-3-phospho-glyceroyl phosphate + ADP <=> ATP + (2R)-3-phosphoglycerate [generic compartment 1]. Genes: MTH_RS04935. EC 2.7.2.3
- phospho-N-acetylmuramoyl-pentapeptide-transferase: UMP + di-trans,octa-cis-undecaprenyl diphospho-N-acetyl-alpha-D-muramoyl-L-alanyl-D-glutamyl-meso-2,6-diaminopimeloyl-D-alanyl-D-alanine <=> di-trans,octa-cis-undecaprenyl phosphate + UDP-N-acetyl-alpha-D-muramoyl-L-alanyl-gamma-D-glutamyl-meso-2,6-diaminopimeloyl-D-alanyl-D-alanine [generic compartment 1]. Genes: MTH_RS03445. EC 2.7.8.13
- molybdenum cofactor guanylyltransferase: GTP + Mo-molybdopterin + H(+) <=> diphosphate + Mo-molybdopterin guanine dinucleotide [generic compartment 1]. Genes: MTH_RS00640. EC 2.7.7.77
- archaetidylinositol phosphate synthase: CMP + H(+) + saturated 1-archaetidyl-1D-myo-inositol 3-phosphate <=> 1D-myo-inositol 3-phosphate + CDP-2,3-bis-O-(phytanyl)-sn-glycerol [generic compartment 1]. Genes: pgsA. EC 2.7.8.39
- adenosylcobinamide-GDP ribazoletransferase: GMP + adenosylcobalamin 5'-phosphate + H(+) <=> alpha-ribazole 5'-phosphate + adenosylcob(III)inamide-GDP [generic compartment 1]. Genes: cobS. EC 2.7.8.26
- adenosylcobinamide-GDP ribazoletransferase: GMP + adenosylcob(III)alamin + H(+) <=> adenosylcob(III)inamide-GDP + alpha-ribazole [generic compartment 1]. Genes: cobS. EC 2.7.8.26
- 2-phospho-L-lactate guanylyltransferase: GTP + (2S)-2-phospholactate + H(+) <=> diphosphate + (2S)-lactyl-2-diphospho-5'-guanosine [generic compartment 1]. Genes: cofC. EC 2.7.7.68
- CTP-dependent riboflavin kinase: CDP + FMN + H(+) <=> CTP + riboflavin [generic compartment 1]. Genes: MTH_RS07165. EC 2.7.1.161
- 2-phospho-L-lactate transferase: GMP + oxidized coenzyme F420-0 + H(+) <=> 7,8-didemethyl-8-hydroxy-5-deazariboflavin + (2S)-lactyl-2-diphospho-5'-guanosine [generic compartment 1]. Genes: cofD. EC 2.7.8.28
- FAD synthase: diphosphate + FAD <=> FMN + ATP + 4 H(+) [generic compartment 1]. Genes: MTH_RS03975. EC 2.7.7.2
- acetylglutamate kinase: ADP + N-acetyl-L-glutamyl 5-phosphate <=> ATP + N-acetyl-L-glutamate [generic compartment 1]. Genes: argB. EC 2.7.2.8
- adenylate kinase: 2 ADP <=> AMP + ATP [generic compartment 1]. Genes: MTH_RS07755 or MTH_RS00135. EC 2.7.4.3
- nicotinamide-nucleotide adenylyltransferase: diphosphate + NAD(+) <=> ATP + H(+) + beta-nicotinamide D-ribonucleotide [generic compartment 1]. Genes: MTH_RS00675. EC 2.7.7.1
- (d)CMP kinase: ADP + dCDP <=> ATP + dCMP [generic compartment 1]. Genes: cmk. EC 2.7.4.25
- dTMP kinase: ADP + dTDP <=> ATP + dTMP [generic compartment 1]. Genes: tmk. EC 2.7.4.9
